One subsystem of EMBL GEMs Methylobacter tundripaludum SV96, a genome-scale metabolic model of Methylobacter tundripaludum SV96: 12 reactions and 14 genes.
The model file names no subsystems; reactions are grouped by the subsystem or pathway that their identifiers have in BiGG, VMH, KEGG or MetaCyc, so a group may be only a fragment of its pathway.

reaction | equation | compartment | EC | gene rule | PMID
Aspartate-semialdehyde dehydrogenase | L-Aspartate 4-semialdehyde + NADP+ + Phosphate <=> 4-Phospho-L-aspartate + H+ + NADPH | cytosol | 1.2.1.11 | WP_006889317.1 | -
Aspartate kinase | L-Aspartate + ATP <=> 4-Phospho-L-aspartate + ADP | cytosol | 2.7.2.4 | WP_006893379.1 | -
L-allo-threonine dehydrogenase | L-Allo-threonine + NADP+ <=> L-2-Amino-3-oxobutanoate + H+ + NADPH | cytosol | 1.1.1.381 | WP_006890730.1 | -
Dihydrodipicolinate synthase | L-Aspartate 4-semialdehyde + Pyruvate => 2,3-Dihydrodipicolinate + H+ + 2 H2O | cytosol | - | WP_006891395.1 or WP_006892290.1 | -
Dihydrodipicolinate reductase (NADPH) | 2,3-Dihydrodipicolinate + H+ + NADPH => NADP+ + 2,3,4,5-Tetrahydrodipicolinate | cytosol | 1.3.1.26 | WP_006892049.1 | -
Tetrahydrodipicolinate succinylase | H2O + Succinyl-CoA + 2,3,4,5-Tetrahydrodipicolinate => CoA + N-Succinyl-2-L-amino-6-oxoheptanedioate | cytosol | 2.3.1.117 | WP_006889686.1 or WP_006890433.1 | -
Succinyldiaminopimelate transaminase | 2-Oxoglutarate + N-Succinyl-LL-2,6-diaminoheptanedioate <=> L-Glutamate + N-Succinyl-2-L-amino-6-oxoheptanedioate | cytosol | 2.6.1.17 | WP_006889687.1 | -
Homoserine kinase | ATP + L-Homoserine => ADP + H+ + O-Phospho-L-homoserine | cytosol | 2.7.1.39 | WP_006891417.1 | -
Threonine synthase | H2O + O-Phospho-L-homoserine => Phosphate + L-Threonine | cytosol | 4.2.3.1 | WP_006890212.1 | -
Succinyl-diaminopimelate desuccinylase | H2O + N-Succinyl-LL-2,6-diaminoheptanedioate => LL-2,6-Diaminoheptanedioate + Succinate | cytosol | 3.5.1.18 | WP_006889681.1 | -
Diaminopimelate epimerase | LL-2,6-Diaminoheptanedioate <=> Meso-2,6-Diaminoheptanedioate | cytosol | 5.1.1.7 | WP_006891528.1 | -
Diaminopimelate decarboxylase | Meso-2,6-Diaminoheptanedioate + H+ => CO2 + L-Lysine | cytosol | 4.1.1.20 | WP_006891529.1 | -

Subsystem: Threonine and Lysine Metabolism